# C5-Branched dibasic acid metabolism - Cuculus canorus (common cuckoo)
KEGG pathway cuca00660
Organism: Cuculus canorus (common cuckoo) (Eukaryotes > Animals > Birds > other Neoaves)
Projected from a reference pathway through KEGG orthologs, so not all of it need apply to this organism.
Only part of this genome's gene assignments is listed here.
Class: Metabolism > Carbohydrate metabolism

[Reactions]
* cis-Aconitate => Itaconate. cis-Aconitate <=> Itaconate + CO2 (R02243, EC 4.1.1.6). Catalysed by aconitate decarboxylase: ACOD1 (104054960), 104066237.
* (3S)-Citramalyl-CoA <=> Pyruvate. (3S)-Citramalyl-CoA <=> Acetyl-CoA + Pyruvate (R00237, EC 4.1.3.25). Catalysed by (S)-citramalyl-CoA lyase: CLYBL (104057299).
